EMBL GEMs Actinoplanes missouriensis 431: Pyrimidine metabolism
Organism: Actinoplanes missouriensis 431
3 reactions and 2 genes.
The model file names no subsystems; reactions are grouped by the subsystem or pathway that their identifiers have in BiGG, VMH, KEGG or MetaCyc, so a group may be only a fragment of its pathway.

1. DCTP deaminase (DCTPD2), EC 3.5.4.13
   CTP + H+ + H2O → Ammonium + UTP  (cytosol)
   Genes: WP_014440179.1

2. ITP:cytidine 5'-phosphotransferase (ITCY), EC 2.7.1.48
   Cytidine + ITP → CMP + H+ + IDP  (cytosol)
   Genes: WP_014444954.1

3. Uridine kinase (ITP:Uridine) (URIK3), EC 2.7.1.48
   ITP + Uridine → H+ + IDP + UMP  (cytosol)
   Genes: WP_014444954.1